A KEGG organism pathway
Organism: Setaria viridis (green foxtail) (Eukaryotes > Plants > Monocots > Grass family)
Derived from the reference map by orthology, which does not show that the pathway is active here.
Only part of this genome's gene assignments is listed here.

Reaction sequence 1:
1) UDP-glucose => UDP-4-dehydro-6-deoxy-D-glucose. UDP-glucose <=> UDP-4-dehydro-6-deoxy-D-glucose + H2O (R00293, EC 4.2.1.76). Catalysed by UDP-glucose 4,6-dehydratase: 117835855, 117838405, 117848468.
2) UDP-4-dehydro-6-deoxy-D-glucose <=> UDP-4-keto-rhamnose (R08704, EC 1.1.1.-, 5.1.3.-). Catalysed by 3,5-epimerase/4-reductase: 117866881.
3) UDP-4-keto-rhamnose => UDP-L-rhamnose. UDP-4-keto-rhamnose + NADPH + H+ <=> UDP-L-rhamnose + NADP+ (R08705, EC 1.1.1.-). Catalysed by 3,5-epimerase/4-reductase: 117866881.

Reaction sequence 2 (genes listed for only part of it):
1) D-Ribulose 5-phosphate <=> D-Arabinose 5-phosphate. D-Arabinose 5-phosphate <=> D-Ribulose 5-phosphate (R01530, EC 5.3.1.13). Catalysed by arabinose-5-phosphate isomerase: 117843264.
2) D-Arabinose 5-phosphate => 3-Deoxy-D-manno-octulosonate 8-phosphate. 3-Deoxy-D-manno-octulosonate 8-phosphate + Orthophosphate <=> Phosphoenolpyruvate + D-Arabinose 5-phosphate + H2O (R03254, EC 2.5.1.55). Catalysed by 2-dehydro-3-deoxyphosphooctonate aldolase (KDO 8-P synthase): 117849831.
3) 3-Deoxy-D-manno-octulosonate 8-phosphate => 3-Deoxy-D-manno-octulosonate. Reaction R03350.
4) 3-Deoxy-D-manno-octulosonate => CMP-3-deoxy-D-manno-octulosonate. CTP + 3-Deoxy-D-manno-octulosonate <=> Diphosphate + CMP-3-deoxy-D-manno-octulosonate (R03351, EC 2.7.7.38). Catalysed by 3-deoxy-manno-octulosonate cytidylyltransferase (CMP-KDO synthetase): 117846990.

Further reactions:
GDP-mannose => GDP-4-dehydro-6-deoxy-D-mannose. GDP-mannose <=> GDP-4-dehydro-6-deoxy-D-mannose + H2O (R00888, EC 4.2.1.47). Catalysed by GDPmannose 4,6-dehydratase: 117851359.
D-Glucose 1-phosphate <=> UDP-glucose. UTP + D-Glucose 1-phosphate <=> Diphosphate + UDP-glucose (R00289, EC 2.7.7.64, 2.7.7.9). Catalysed by UTP--glucose-1-phosphate uridylyltransferase: 117845454, 117846521; UDP-sugar pyrophosphorylase: 117854042, 117863004; UTP---glucose-1-phosphate uridylyltransferase: 117848825.

This pathway is O-Antigen nucleotide sugar biosynthesis - Setaria viridis (green foxtail).
KEGG pathway svs00541
Class: Metabolism > Glycan biosynthesis and metabolism

Modules complete in this genome:
UDP-L-Rha biosynthesis, UDP-Glc => UDP-L-Rha (M01021)
